# Starch and sucrose metabolism - Uloborus diversus
KEGG pathway udv00500
Organism: Uloborus diversus (Eukaryotes > Animals > other Arthropods > Chelicerates)
The steps and any description are KEGG's general ones. This genome's genes are matched to them by orthology.
Only part of this genome's gene assignments is listed here.
Class: Metabolism > Carbohydrate metabolism

[Glycogen biosynthesis, glucose-1P => glycogen/starch (module M00854, complete in this genome)]
1. D-Glucose 1-phosphate => UDP-glucose. UTP + D-Glucose 1-phosphate <=> Diphosphate + UDP-glucose (R00289, EC 2.7.7.9). Catalysed by UTP--glucose-1-phosphate uridylyltransferase: UGP (129220207), 129224124, 129233726.
2. UDP-glucose => Amylose. UDP-glucose + Amylose <=> UDP + Amylose (R00292, EC 2.4.1.11). Catalysed by glycogen synthase: GlyS (129224697); glycogenin: 129217093, Gyg (129219779).
3. From the substrate of step 1: D-Glucose 1-phosphate => ADP-glucose. Reaction R00948.
4. ADP-glucose => Amylose. Reaction R02421.
5. Amylose <=> Starch (R02110, EC 2.4.1.18). Catalysed by 1,4-alpha-glucan branching enzyme: AGBE (129230663).

[Glycogen degradation, glycogen => glucose-6P (module M00855, complete in this genome)]
1. Starch => D-Glucose 1-phosphate. Starch + Orthophosphate <=> Amylose + D-Glucose 1-phosphate (R02111, EC 2.4.1.1). Catalysed by glycogen phosphorylase: 129221418, 129224218, 129231245; glycogen debranching enzyme: 129234249.
2. D-Glucose 1-phosphate <=> D-Glucose 6-phosphate (R08639, EC 5.4.2.2). Catalysed by phosphoglucomutase: Pgm1 (129232776).

[Further reactions]
* D-Glucose => D-Glucose 6-phosphate. ATP + D-Glucose <=> ADP + D-Glucose 6-phosphate (R00299, EC 2.7.1.1). Catalysed by hexokinase: 129218892, 129219222, 129220873, 129220879, 129231784.
* D-Glucose 6-phosphate => D-Glucose. D-Glucose 6-phosphate + H2O <=> D-Glucose + Orthophosphate (R00303, EC 3.1.3.9). Catalysed by glucose-6-phosphatase: G6P (129235142).
* D-Glucose 6-phosphate <=> D-Fructose 6-phosphate (R00771, EC 5.3.1.9). Catalysed by glucose-6-phosphate isomerase: Pgi (129216073).
* Starch => D-Glucose. Starch + H2O <=> D-Glucose + Starch (R01790, EC 3.2.1.3). Catalysed by maltase-glucoamylase: 129216387, 129217505.
* Maltose => D-Glucose. Maltose + H2O <=> 2 D-Glucose (R00028, EC 3.2.1.20). Catalysed by alpha-glucosidase: 129217235, 129226270, 129226271, 129235228; maltase-glucoamylase: 129216387, 129217505; lysosomal alpha-glucosidase: 129225672, 129225816, 129234446.
* Dextrin => D-Glucose. Dextrin + H2O <=> D-Glucose + Dextrin (R01791, EC 3.2.1.3). Catalysed by maltase-glucoamylase: 129216387, 129217505.
* UDP-glucose => D-Glucose 1-phosphate. UDP-glucose + H2O <=> UMP + D-Glucose 1-phosphate (R00287, EC 3.6.1.9). Catalysed by ectonucleotide pyrophosphatase/phosphodiesterase family member 1/3: 129219694, 129226341.
* Sucrose => D-Glucose + D-Fructose. Sucrose + H2O <=> D-Fructose + D-Glucose (R00801, EC 3.2.1.20). Catalysed by alpha-glucosidase: 129217235, 129226270, 129226271, 129235228; maltase-glucoamylase: 129216387, 129217505; lysosomal alpha-glucosidase: 129225672, 129225816, 129234446.
* D-Fructose => D-Fructose 6-phosphate. ATP + D-Fructose <=> ADP + D-Fructose 6-phosphate (R00760, EC 2.7.1.1). Catalysed by hexokinase: 129218892, 129219222, 129220873, 129220879, 129231784.

[Other genes on the map]
* 129221952: phosphopentomutase-like [K15779; EC 5.4.2.2, 5.4.2.7]
* 129231873: phosphopentomutase-like [K15779; EC 5.4.2.2, 5.4.2.7]

[Modules complete in this genome]
* Glycogen degradation, glycogen => glucose-6P (M00855)
* Glycogen biosynthesis, glucose-1P => glycogen/starch (M00854)
